Thyroid hormone biosynthesis in Grallaria varia

Class: Hormone biosynthesis. Proteins placed by automatic annotation (unreviewed entries).

Member: NAD(P)H oxidase (H2O2-forming) (EC 1.6.3.1). Genes: Duox2 (GRAVAR_R11818, A0A7K8ZLW2)
  NADPH + O2 + H(+) = H2O2 + NADP(+) [RHEA:11260]
  NADH + O2 + H(+) = H2O2 + NAD(+) [RHEA:11264]
